Mannan Metabolism in Couchioplanes caeruleus subsp caeruleus DSM 43634
Subsystem of EMBL GEMs Couchioplanes caeruleus subsp caeruleus DSM 43634, a genome-scale metabolic model of Couchioplanes caeruleus subsp caeruleus DSM 43634. It holds 3 reactions and 1 gene.
The model file names no subsystems; reactions are grouped by the subsystem or pathway that their identifiers have in BiGG, VMH, KEGG or MetaCyc, so a group may be only a fragment of its pathway.

1. Mannase (MANA3)
   H2O + Mannotetraose => D-Mannose + Mannotriose (beta-1,4)  (cytosol)
   Genes: WP_071808939.1

2. Mannase (MANA2)
   H2O + Mannotriose (beta-1,4) => D-Mannose + Mannobiose (beta-1,4)  (cytosol)
   Genes: WP_071808939.1

3. Mannase (MANA1)
   H2O + Mannobiose (beta-1,4) => 2 D-Mannose  (cytosol)
   Genes: WP_071808939.1